1,6-anhydro-N-acetylmuramate degradation in Rubidibacter lacunae KORDI 51-2

Class: Amino-sugar metabolism. Proteins placed by automatic annotation (unreviewed entries).

Member: anhydro-N-acetylmuramic acid kinase (EC 2.7.1.170). Genes: anmK (KR51_00021480, U5DL17)
  1,6-anhydro-N-acetyl-beta-muramate + ATP + H2O = N-acetyl-D-muramate 6-phosphate + ADP + H(+) [RHEA:24952]
